# Terpenoid backbone biosynthesis - Veillonella nakazawae
KEGG pathway vnk00900
Organism: Veillonella nakazawae (Prokaryotes > Bacteria > other Bacillota > Veillonella)
The steps and any description are KEGG's general ones. This genome's genes are matched to them by orthology.
Only part of this genome's gene assignments is listed here.
Class: Metabolism > Metabolism of terpenoids and polyketides

C5 isoprenoid biosynthesis, non-mevalonate pathway (module M00096, partly present):
Step 1: D-Glyceraldehyde 3-phosphate + Pyruvate <=> 1-Deoxy-D-xylulose 5-phosphate. Reaction R05636.
Step 2: 1-Deoxy-D-xylulose 5-phosphate => 2-C-Methyl-D-erythritol 4-phosphate. 2-C-Methyl-D-erythritol 4-phosphate + NADP+ <=> 1-Deoxy-D-xylulose 5-phosphate + NADPH + H+ (R05688, EC 1.1.1.267). Catalysed by 1-deoxy-D-xylulose-5-phosphate reductoisomerase: dxr1 (VEIT17_09640).
Step 3: 2-C-Methyl-D-erythritol 4-phosphate => 4-(Cytidine 5'-diphospho)-2-C-methyl-D-erythritol. 2-C-Methyl-D-erythritol 4-phosphate + CTP <=> 4-(Cytidine 5'-diphospho)-2-C-methyl-D-erythritol + Diphosphate (R05633, EC 2.7.7.60). Catalysed by 2-C-methyl-D-erythritol 4-phosphate cytidylyltransferase / 2-C-methyl-D-erythritol 2,4-cyclodiphosphate synthase: ispDF (VEIT17_08160).
Step 4: 4-(Cytidine 5'-diphospho)-2-C-methyl-D-erythritol => 2-Phospho-4-(cytidine 5'-diphospho)-2-C-methyl-D-erythritol. 4-(Cytidine 5'-diphospho)-2-C-methyl-D-erythritol + ATP <=> 2-Phospho-4-(cytidine 5'-diphospho)-2-C-methyl-D-erythritol + ADP (R05634, EC 2.7.1.148). Catalysed by 4-diphosphocytidyl-2-C-methyl-D-erythritol kinase: ispE (VEIT17_15190).
Step 5: 2-Phospho-4-(cytidine 5'-diphospho)-2-C-methyl-D-erythritol => 2-C-Methyl-D-erythritol 2,4-cyclodiphosphate. 2-Phospho-4-(cytidine 5'-diphospho)-2-C-methyl-D-erythritol <=> 2-C-Methyl-D-erythritol 2,4-cyclodiphosphate + CMP (R05637, EC 4.6.1.12). Catalysed by 2-C-methyl-D-erythritol 4-phosphate cytidylyltransferase / 2-C-methyl-D-erythritol 2,4-cyclodiphosphate synthase: ispDF.
Step 6: 2-C-Methyl-D-erythritol 2,4-cyclodiphosphate => 1-Hydroxy-2-methyl-2-butenyl 4-diphosphate. 2-C-Methyl-D-erythritol 2,4-cyclodiphosphate + 2 Reduced ferredoxin <=> 1-Hydroxy-2-methyl-2-butenyl 4-diphosphate + H2O + 2 Oxidized ferredoxin (R08689, EC 1.17.7.1). Catalysed by (E)-4-hydroxy-3-methylbut-2-enyl-diphosphate synthase: ispG (VEIT17_09620). Alternatively: 1-Hydroxy-2-methyl-2-butenyl 4-diphosphate + H2O + Oxidized flavodoxin <=> 2-C-Methyl-D-erythritol 2,4-cyclodiphosphate + Reduced flavodoxin (R10859, EC 1.17.7.3). Catalysed by (E)-4-hydroxy-3-methylbut-2-enyl-diphosphate synthase: ispG.
Step 7: 1-Hydroxy-2-methyl-2-butenyl 4-diphosphate => Isopentenyl diphosphate. Reaction R05884.
Step 8: Isopentenyl diphosphate <=> Dimethylallyl diphosphate. Reaction R01123.

C10-C20 isoprenoid biosynthesis, bacteria (module M00364, partly present):
Step 1: Dimethylallyl diphosphate + Isopentenyl diphosphate => Geranyl diphosphate. Dimethylallyl diphosphate + Isopentenyl diphosphate <=> Diphosphate + Geranyl diphosphate (R01658, EC 2.5.1.1). Catalysed by geranylgeranyl diphosphate synthase, type II: VEIT17_09080.
Step 2: Geranyl diphosphate + Isopentenyl diphosphate => trans,trans-Farnesyl diphosphate. Geranyl diphosphate + Isopentenyl diphosphate <=> Diphosphate + trans,trans-Farnesyl diphosphate (R02003, EC 2.5.1.10). Catalysed by geranylgeranyl diphosphate synthase, type II: VEIT17_09080.
Step 3: trans,trans-Farnesyl diphosphate + Isopentenyl diphosphate => Geranylgeranyl diphosphate. trans,trans-Farnesyl diphosphate + Isopentenyl diphosphate <=> Diphosphate + Geranylgeranyl diphosphate (R02061, EC 2.5.1.29). Catalysed by geranylgeranyl diphosphate synthase, type II: VEIT17_09080.

Further reactions:
- Acetyl-CoA <=> Acetoacetyl-CoA. 2 Acetyl-CoA <=> CoA + Acetoacetyl-CoA (R00238, EC 2.3.1.9). Catalysed by acetyl-CoA C-acetyltransferase: VEIT17_11680.
- trans,trans-Farnesyl diphosphate => di-trans,poly-cis-Undecaprenyl diphosphate. trans,trans-Farnesyl diphosphate + 8 Isopentenyl diphosphate <=> di-trans,poly-cis-Undecaprenyl diphosphate + 8 Diphosphate (R06447, EC 2.5.1.31). Catalysed by undecaprenyl diphosphate synthase: uppS (VEIT17_09660).
